One subsystem of Gut microbiome atlas model msp_0850, a genome-scale metabolic model of unclassified Clostridiales 5 (metagenomic species pangenome msp_0850): 33 reactions.
The model file names no subsystems; reactions are grouped by the subsystem or pathway that their identifiers have in BiGG, VMH, KEGG or MetaCyc, so a group may be only a fragment of its pathway.

- H2O + CMP => Phosphate + H+ + Cytidine in the cytosol. Cytidine-5'-monophosphate phosphohydrolase (EC 3.1.3.5, 3.1.3.5), no gene assigned.
- ATP + Cytidine => ADP + CMP in the cytosol. ATP:cytidine 5'-phosphotransferase (EC 2.7.1.48), no gene assigned.
- UTP + Cytidine => UDP + CMP in the cytosol. UTP:cytidine 5'-phosphotransferase (EC 2.7.1.48), no gene assigned.
- GTP + Cytidine => GDP + CMP in the cytosol. GTP:cytidine 5'-phosphotransferase (EC 2.7.1.48), no gene assigned.
- ITP + Cytidine => CMP + IDP in the cytosol. ITP:cytidine 5'-phosphotransferase (EC 2.7.1.48), no gene assigned.
- dGTP + Cytidine => CMP + dGDP in the cytosol. dGTP:cytidine 5'-phosphotransferase (EC 2.7.1.48), no gene assigned.
- dUTP + Cytidine => CMP + dUDP in the cytosol. dUTP:cytidine 5'-phosphotransferase (EC 2.7.1.48), no gene assigned.
- ATP + CMP <=> ADP + CDP in the cytosol. ATP:CMP phosphotransferase (EC 2.7.4.14), no gene assigned.
- ATP + NH3 + UTP <=> ADP + Phosphate + CTP + 2 H+ in the cytosol. UTP:ammonia ligase(ADP-forming) (EC 6.3.4.2), no gene assigned.
- H2O + ATP + L-Glutamine + UTP => ADP + Phosphate + L-Glutamate + CTP + 2 H+ in the cytosol. UTP:ammonia ligase(ADP-forming) (EC 6.3.4.2), no gene assigned.
- H2O + 2 ATP + L-Glutamine + H2CO3 => 2 ADP + Phosphate + L-Glutamate + H+ + Carbamoylphosphate in the cytosol. Carbon-dioxide:L-glutamine amido-ligase (ADP-forming, (EC 6.3.5.5), no gene assigned.
- PRPP + Orotate => PPi + Orotidylic acid in the cytosol. Orotidine-5'-phosphate:pyrophosphate phosphoribosyltransferase (EC 2.4.2.10), no gene assigned.
- H+ + Orotidylic acid <=> CO2 + UMP in the cytosol. Orotidine-5'-phosphate carboxy-lyase (EC 4.1.1.23), no gene assigned.
- ATP + UMP <=> ADP + UDP in the cytosol. ATP:nucleoside-phosphate phosphotransferase (EC 2.7.4.4, 2.7.4.14, 2.7.4.22, 2.7.4.-), no gene assigned.
- H2O + UMP => Phosphate + H+ + Uridine in the cytosol. Uridine 5'-monophosphate phosphohydrolase (EC 3.1.3.5, 3.1.3.5), no gene assigned.
- ATP + Uridine => ADP + UMP in the cytosol. ATP:uridine 5'-phosphotransferase (EC 2.7.1.48), no gene assigned.
- UTP + Uridine => UDP + UMP in the cytosol. UTP:uridine 5'-phosphotransferase (EC 2.7.1.48), no gene assigned.
- GTP + Uridine => GDP + UMP in the cytosol. GTP:uridine 5'-phosphotransferase (EC 2.7.1.48), no gene assigned.
- ITP + Uridine => IDP + UMP in the cytosol. ITP:uridine 5'-phosphotransferase (EC 2.7.1.48), no gene assigned.
- Phosphate + H+ + Uridine <=> Uracil + Ribose 1-phosphate in the cytosol. Uridine:orthophosphate ribosyltransferase (EC 2.4.2.2, 2.4.2.3), no gene assigned.
- Phosphate + H+ + Deoxyuridine <=> Uracil + deoxyribose-1-phosphate in the cytosol. deoxyuridine:orthophosphate 2-deoxy-D-ribosyltransferase (EC 2.4.2.1, 2.4.2.4, 2.4.2.23, 2.4.2.2), no gene assigned.
- dGTP + Uridine => UMP + dGDP in the cytosol. dGTP:uridine 5'-phosphotransferase (EC 2.7.1.48), no gene assigned.
- Uridine + dUTP => UMP + dUDP in the cytosol. dUTP:uridine 5'-phosphotransferase (EC 2.7.1.48), no gene assigned.
- ATP + dTMP <=> ADP + dTDP in the cytosol. ATP:dTMP phosphotransferase (EC 2.7.4.12, 2.7.4.9), no gene assigned.
- ATP + Pseudouridine => ADP + Pseudouridine 5'-phosphate in the cytosol. ATP:pseudouridine 5'-phosphotransferase (EC 2.7.1.83), no gene assigned.
- H2O + 2',3'-Cyclic UMP => 3'-UMP in the cytosol. 2',3'-Cyclic UMP 3'-nucleotidohydrolase (EC 3.1.4.16), no gene assigned.
- H2O + 3'-UMP => Phosphate + H+ + Uridine in the cytosol. Uridine 3'-monophosphate phosphohydrolase (EC 3.1.3.6), no gene assigned.
- H2O + 2',3'-Cyclic CMP => 3'-CMP in the cytosol. 2',3'-Cyclic CMP 3'-nucleotidohydrolase (EC 3.1.4.16), no gene assigned.
- H2O + 3'-CMP => Phosphate + H+ + Cytidine in the cytosol. Cytidine 3'-phosphate phosphohydrolase (EC 3.1.3.6), no gene assigned.
- UTP + trdrd => H2O + dUTP + trdox in the cytosol. Ribonucleotide reductase: UTP (EC 1.17.4.2), no gene assigned.
- H2O + dUTP => PPi + dUMP in the cytosol. dUTP nucleotidohydrolase (EC 3.6.1.19, 3.6.1.23), no gene assigned.
- H2O + dUMP => Phosphate + H+ + Deoxyuridine in the cytosol. 5'-nucleotidase (dUMP) (EC 3.1.3.5, 3.1.3.5), no gene assigned.
- ATP + Deoxyuridine => ADP + dUMP in the cytosol. ATP:deoxyuridine 5'-phosphotransferase (EC 2.7.1.21), no gene assigned.

Subsystem: Pyrimidine metabolism